# Protein biosynthesis > organelle machinery > mitochondrial ribosome > large ribosomal subunit proteome > component mtRPL11

Organism: Quercus lobata
Source: MapMan bin assignment (PLAZA 5.0)

Genes assigned to this bin (2):
- LOC115950139 (54S ribosomal protein L19, mitochondrial-like)
- LOC115976232 (54S ribosomal protein L19, mitochondrial-like)

Identifier: 17.7.1.1.11
Parent bin: Protein biosynthesis > organelle machinery > mitochondrial ribosome > large ribosomal subunit proteome
